Organism: Petunia axillaris
Source: MapMan bin assignment (PLAZA 5.0)

Genes assigned to this bin (1):
- Peaxi162Scf00658g00422

MapMan bin: RNA processing > mRNA silencing > miRNA pathway > miRNA uridylation and cytidylation > uridylyltransferase (HESO1)
Identifier: 16.9.2.9.1
Parent bin: RNA processing > mRNA silencing > miRNA pathway > miRNA uridylation and cytidylation
